A KEGG organism pathway
Organism: Bifidobacterium canis SY61
Projected from a reference pathway through KEGG orthologs, so not all of it need apply to this organism.
Only part of this genome's gene assignments is listed here.

Reactions:
- Pyruvate => Acetyl-CoA. Acetyl-CoA + Formate <=> CoA + Pyruvate (R00212, EC 2.3.1.54). Catalysed by formate C-acetyltransferase: pflB (BCSY61_15320).
- Pyruvate => (S)-2-Acetolactate. (S)-2-Acetolactate + CO2 <=> 2 Pyruvate (R00226, EC 2.2.1.6). Catalysed by acetolactate synthase I/III small subunit: ilvN (BCSY61_06180).
- Butanal => Butanoyl-CoA. Butanal + CoA + NAD+ <=> Butanoyl-CoA + NADH + H+ (R01172, EC 1.2.1.10). Catalysed by acetaldehyde dehydrogenase / alcohol dehydrogenase: adhE (BCSY61_05000).

This pathway is Butanoate metabolism - Bifidobacterium canis SY61.
KEGG pathway bfca00650
Class: Metabolism > Carbohydrate metabolism
